Organism: Eutrema salsugineum
Source: PlantRegMap (part 2 of 2)
Method: promoter motif matches that lie in conserved elements or pass the FunTFBS conservation filter

Targets with a motif in a conserved element, continued:
Thhalv10021296m.g, Thhalv10024185m.g, Thhalv10029081m.g, Thhalv10003711m.g, Thhalv10008520m.g, Thhalv10019106m.g, Thhalv10009358m.g, Thhalv10027621m.g, Thhalv10001948m.g, Thhalv10005054m.g, Thhalv10012474m.g, Thhalv10022248m.g, Thhalv10001971m.g, Thhalv10017606m.g, Thhalv10023990m.g, Thhalv10003869m.g, Thhalv10007711m.g, Thhalv10018989m.g, Thhalv10001503m.g, Thhalv10028356m.g, Thhalv10022223m.g, Thhalv10016393m.g, Thhalv10008121m.g, Thhalv10019965m.g, Thhalv10005955m.g,
Thhalv10013295m.g, Thhalv10021777m.g, Thhalv10022210m.g, Thhalv10029450m.g, Thhalv10004110m.g, Thhalv10005734m.g, Thhalv10012517m.g, Thhalv10004522m.g, Thhalv10015320m.g, Thhalv10013679m.g, Thhalv10002904m.g, Thhalv10012953m.g, Thhalv10014528m.g, Thhalv10001076m.g, Thhalv10023031m.g, Thhalv10020556m.g, Thhalv10006204m.g, Thhalv10010666m.g, Thhalv10011478m.g, Thhalv10009033m.g, Thhalv10025747m.g, Thhalv10007475m.g, Thhalv10018360m.g, Thhalv10008970m.g, Thhalv10000568m.g,
Thhalv10005448m.g, Thhalv10021156m.g, Thhalv10022174m.g, Thhalv10024197m.g, Thhalv10022547m.g, Thhalv10021018m.g, Thhalv10028782m.g, Thhalv10018309m.g, Thhalv10000852m.g, Thhalv10026095m.g, Thhalv10020338m.g, Thhalv10020062m.g, Thhalv10018319m.g, Thhalv10019274m.g, Thhalv10015733m.g, Thhalv10004003m.g, Thhalv10014755m.g, Thhalv10013440m.g, Thhalv10018029m.g, Thhalv10007651m.g, Thhalv10007160m.g, Thhalv10008278m.g, Thhalv10023633m.g, Thhalv10025847m.g, Thhalv10000443m.g,
Thhalv10009117m.g, Thhalv10024961m.g, Thhalv10011512m.g, Thhalv10018658m.g, Thhalv10000084m.g, Thhalv10018522m.g, Thhalv10008051m.g, Thhalv10026660m.g, Thhalv10015784m.g, Thhalv10007315m.g, Thhalv10010934m.g, Thhalv10021412m.g, Thhalv10004534m.g, Thhalv10016366m.g, Thhalv10002403m.g, Thhalv10005108m.g, Thhalv10024394m.g, Thhalv10024148m.g, Thhalv10025364m.g, Thhalv10025426m.g, Thhalv10006173m.g, Thhalv10018778m.g, Thhalv10002440m.g, Thhalv10001643m.g, Thhalv10005127m.g,
Thhalv10008132m.g, Thhalv10012865m.g, Thhalv10019847m.g, Thhalv10017215m.g, Thhalv10021053m.g, Thhalv10014094m.g, Thhalv10011221m.g, Thhalv10012711m.g, Thhalv10006729m.g, Thhalv10015380m.g, Thhalv10014512m.g, Thhalv10022716m.g, Thhalv10012329m.g, Thhalv10016711m.g, Thhalv10021056m.g, Thhalv10004137m.g, Thhalv10010893m.g, Thhalv10000180m.g, Thhalv10022940m.g, Thhalv10015136m.g, Thhalv10003564m.g, Thhalv10001495m.g, Thhalv10025849m.g, Thhalv10023272m.g, Thhalv10021215m.g,
Thhalv10020720m.g, Thhalv10000058m.g, Thhalv10005461m.g, Thhalv10013967m.g, Thhalv10008472m.g, Thhalv10014999m.g, Thhalv10014979m.g, Thhalv10022493m.g, Thhalv10021740m.g, Thhalv10019963m.g, Thhalv10000314m.g, Thhalv10004486m.g, Thhalv10028926m.g, Thhalv10002280m.g, Thhalv10017006m.g, Thhalv10014626m.g, Thhalv10018838m.g, Thhalv10010108m.g, Thhalv10001247m.g, Thhalv10006375m.g, Thhalv10009017m.g, Thhalv10022443m.g, Thhalv10006183m.g, Thhalv10023220m.g, Thhalv10012585m.g,
Thhalv10020646m.g, Thhalv10021774m.g, Thhalv10001741m.g, Thhalv10016197m.g, Thhalv10005325m.g, Thhalv10024228m.g, Thhalv10009653m.g, Thhalv10013850m.g, Thhalv10006276m.g, Thhalv10000556m.g, Thhalv10024821m.g, Thhalv10014833m.g, Thhalv10004444m.g, Thhalv10023122m.g, Thhalv10015656m.g, Thhalv10001009m.g, Thhalv10026011m.g, Thhalv10018303m.g, Thhalv10001642m.g, Thhalv10006150m.g, Thhalv10000464m.g, Thhalv10016427m.g, Thhalv10005828m.g, Thhalv10021391m.g, Thhalv10020207m.g,
Thhalv10018224m.g, Thhalv10015417m.g, Thhalv10024900m.g, Thhalv10022167m.g, Thhalv10016043m.g, Thhalv10019788m.g, Thhalv10024251m.g, Thhalv10012495m.g, Thhalv10027517m.g, Thhalv10016764m.g, Thhalv10017990m.g, Thhalv10028235m.g, Thhalv10014525m.g, Thhalv10013077m.g, Thhalv10014414m.g, Thhalv10000923m.g, Thhalv10004757m.g, Thhalv10025964m.g, Thhalv10026727m.g, Thhalv10010153m.g, Thhalv10021123m.g, Thhalv10018574m.g, Thhalv10013017m.g, Thhalv10023496m.g, Thhalv10025541m.g,
Thhalv10019233m.g, Thhalv10024744m.g, Thhalv10001958m.g, Thhalv10016688m.g, Thhalv10011814m.g, Thhalv10018393m.g, Thhalv10004956m.g, Thhalv10009118m.g, Thhalv10005830m.g, Thhalv10026362m.g, Thhalv10011650m.g, Thhalv10004927m.g, Thhalv10017177m.g, Thhalv10006160m.g, Thhalv10012374m.g, Thhalv10024337m.g, Thhalv10008034m.g, Thhalv10009838m.g, Thhalv10027596m.g, Thhalv10005963m.g, Thhalv10007927m.g, Thhalv10007288m.g, Thhalv10021131m.g, Thhalv10011171m.g, Thhalv10005131m.g,
Thhalv10009825m.g, Thhalv10025802m.g, Thhalv10024874m.g, Thhalv10012308m.g, Thhalv10027338m.g, Thhalv10006607m.g, Thhalv10014612m.g, Thhalv10020009m.g, Thhalv10010190m.g, Thhalv10026375m.g, Thhalv10022432m.g, Thhalv10001949m.g, Thhalv10004975m.g, Thhalv10013198m.g, Thhalv10026291m.g, Thhalv10006083m.g, Thhalv10024805m.g, Thhalv10014140m.g, Thhalv10003357m.g, Thhalv10002672m.g, Thhalv10024554m.g, Thhalv10025032m.g, Thhalv10029467m.g, Thhalv10012686m.g, Thhalv10001303m.g,
Thhalv10023125m.g, Thhalv10008481m.g, Thhalv10012039m.g, Thhalv10008166m.g, Thhalv10007183m.g, Thhalv10016847m.g, Thhalv10020013m.g, Thhalv10000312m.g, Thhalv10013965m.g, Thhalv10003891m.g, Thhalv10005960m.g, Thhalv10022284m.g, Thhalv10010201m.g, Thhalv10005256m.g, Thhalv10006579m.g, Thhalv10001774m.g, Thhalv10018096m.g, Thhalv10009411m.g, Thhalv10017225m.g, Thhalv10017701m.g, Thhalv10027024m.g, Thhalv10026242m.g, Thhalv10008745m.g, Thhalv10021157m.g, Thhalv10016100m.g,
Thhalv10004991m.g, Thhalv10008323m.g, Thhalv10019131m.g, Thhalv10010103m.g, Thhalv10026466m.g, Thhalv10011229m.g, Thhalv10019343m.g, Thhalv10001415m.g, Thhalv10006567m.g, Thhalv10028641m.g, Thhalv10022236m.g, Thhalv10020293m.g, Thhalv10014137m.g, Thhalv10020766m.g, Thhalv10028768m.g, Thhalv10007187m.g, Thhalv10008868m.g, Thhalv10026093m.g, Thhalv10025946m.g, Thhalv10005114m.g, Thhalv10004356m.g, Thhalv10024374m.g, Thhalv10025379m.g, Thhalv10000391m.g, Thhalv10003765m.g,
Thhalv10002573m.g, Thhalv10005184m.g, Thhalv10004213m.g, Thhalv10023594m.g, Thhalv10003259m.g, Thhalv10028937m.g, Thhalv10023899m.g, Thhalv10021284m.g, Thhalv10005335m.g, Thhalv10028025m.g, Thhalv10022435m.g, Thhalv10021375m.g, Thhalv10028864m.g, Thhalv10024482m.g, Thhalv10010782m.g, Thhalv10004811m.g, Thhalv10016489m.g, Thhalv10007879m.g, Thhalv10026969m.g, Thhalv10003181m.g, Thhalv10022941m.g, Thhalv10007232m.g, Thhalv10018267m.g, Thhalv10021734m.g, Thhalv10009402m.g,
Thhalv10003682m.g, Thhalv10028144m.g, Thhalv10019052m.g, Thhalv10007831m.g, Thhalv10016771m.g, Thhalv10017703m.g, Thhalv10016442m.g, Thhalv10025910m.g, Thhalv10010981m.g, Thhalv10027091m.g, Thhalv10007861m.g, Thhalv10028842m.g, Thhalv10007149m.g, Thhalv10016346m.g, Thhalv10021632m.g, Thhalv10009689m.g, Thhalv10026051m.g, Thhalv10016081m.g, Thhalv10019201m.g, Thhalv10001733m.g, Thhalv10024426m.g, Thhalv10004336m.g, Thhalv10013731m.g, Thhalv10013050m.g, Thhalv10029000m.g,
Thhalv10004012m.g, Thhalv10014875m.g, Thhalv10003154m.g, Thhalv10019587m.g, Thhalv10001283m.g, Thhalv10007273m.g, Thhalv10022631m.g, Thhalv10018518m.g, Thhalv10008053m.g, Thhalv10024270m.g, Thhalv10017217m.g, Thhalv10028781m.g, Thhalv10013921m.g, Thhalv10026791m.g, Thhalv10013953m.g, Thhalv10011281m.g, Thhalv10020819m.g, Thhalv10028589m.g, Thhalv10005715m.g, Thhalv10012806m.g, Thhalv10003749m.g, Thhalv10001359m.g, Thhalv10016668m.g, Thhalv10007754m.g, Thhalv10018680m.g,
Thhalv10027219m.g, Thhalv10014228m.g, Thhalv10018699m.g, Thhalv10000318m.g, Thhalv10006216m.g, Thhalv10013543m.g, Thhalv10026548m.g, Thhalv10009100m.g, Thhalv10000137m.g, Thhalv10010747m.g, Thhalv10012834m.g, Thhalv10021361m.g, Thhalv10007575m.g, Thhalv10013545m.g, Thhalv10016057m.g, Thhalv10008577m.g, Thhalv10004256m.g, Thhalv10018312m.g, Thhalv10021526m.g, Thhalv10018180m.g, Thhalv10013990m.g, Thhalv10020821m.g, Thhalv10026563m.g, Thhalv10022652m.g, Thhalv10005027m.g,
Thhalv10011152m.g, Thhalv10004994m.g, Thhalv10017095m.g, Thhalv10009295m.g, Thhalv10012457m.g, Thhalv10019166m.g, Thhalv10025911m.g, Thhalv10003153m.g, Thhalv10027858m.g, Thhalv10027193m.g, Thhalv10007966m.g, Thhalv10011415m.g, Thhalv10017985m.g, Thhalv10022439m.g, Thhalv10008650m.g, Thhalv10011340m.g, Thhalv10003926m.g, Thhalv10004765m.g, Thhalv10001294m.g, Thhalv10019026m.g, Thhalv10000297m.g, Thhalv10012725m.g, Thhalv10003262m.g, Thhalv10021246m.g, Thhalv10000085m.g,
Thhalv10021768m.g, Thhalv10013569m.g, Thhalv10015815m.g, Thhalv10017127m.g, Thhalv10013418m.g, Thhalv10022040m.g, Thhalv10008190m.g, Thhalv10003618m.g, Thhalv10022204m.g, Thhalv10013872m.g, Thhalv10018569m.g, Thhalv10006088m.g, Thhalv10010295m.g, Thhalv10006410m.g, Thhalv10029082m.g, Thhalv10018229m.g, Thhalv10014837m.g, Thhalv10023991m.g, Thhalv10009985m.g, Thhalv10018004m.g, Thhalv10024154m.g, Thhalv10020471m.g, Thhalv10010185m.g, Thhalv10020261m.g, Thhalv10008904m.g,
Thhalv10016684m.g, Thhalv10005492m.g, Thhalv10004267m.g, Thhalv10014987m.g, Thhalv10026317m.g, Thhalv10018990m.g, Thhalv10006570m.g, Thhalv10009177m.g, Thhalv10025157m.g, Thhalv10008579m.g, Thhalv10024269m.g, Thhalv10003206m.g, Thhalv10018994m.g, Thhalv10022613m.g, Thhalv10009824m.g, Thhalv10023764m.g, Thhalv10000194m.g, Thhalv10010237m.g, Thhalv10009164m.g, Thhalv10004388m.g, Thhalv10009144m.g, Thhalv10021184m.g, Thhalv10027320m.g, Thhalv10008395m.g, Thhalv10010194m.g,
Thhalv10001807m.g, Thhalv10008373m.g, Thhalv10014195m.g, Thhalv10020161m.g, Thhalv10025092m.g, Thhalv10025622m.g, Thhalv10013996m.g, Thhalv10010212m.g, Thhalv10006155m.g, Thhalv10021174m.g, Thhalv10011215m.g, Thhalv10002121m.g, Thhalv10001634m.g, Thhalv10013029m.g, Thhalv10020367m.g, Thhalv10005804m.g, Thhalv10014874m.g, Thhalv10023777m.g, Thhalv10003852m.g, Thhalv10023240m.g, Thhalv10004341m.g, Thhalv10015871m.g, Thhalv10022645m.g, Thhalv10006737m.g, Thhalv10001494m.g,
Thhalv10005186m.g, Thhalv10017294m.g, Thhalv10005456m.g, Thhalv10023098m.g, Thhalv10023843m.g, Thhalv10014547m.g, Thhalv10017998m.g, Thhalv10027454m.g, Thhalv10021159m.g, Thhalv10013036m.g, Thhalv10005369m.g, Thhalv10023612m.g, Thhalv10004053m.g, Thhalv10002315m.g, Thhalv10019068m.g, Thhalv10007589m.g, Thhalv10009027m.g, Thhalv10011049m.g, Thhalv10029518m.g, Thhalv10013971m.g, Thhalv10007287m.g, Thhalv10021648m.g, Thhalv10019986m.g, Thhalv10002594m.g, Thhalv10027281m.g,
Thhalv10003912m.g, Thhalv10029502m.g, Thhalv10018802m.g, Thhalv10005362m.g, Thhalv10003294m.g, Thhalv10002777m.g, Thhalv10011364m.g, Thhalv10020627m.g, Thhalv10005821m.g, Thhalv10008926m.g, Thhalv10001534m.g, Thhalv10016654m.g, Thhalv10011372m.g, Thhalv10009143m.g, Thhalv10022191m.g, Thhalv10014635m.g, Thhalv10023957m.g, Thhalv10026366m.g, Thhalv10004727m.g, Thhalv10002010m.g, Thhalv10022591m.g, Thhalv10007381m.g, Thhalv10016421m.g, Thhalv10024302m.g, Thhalv10024983m.g,
Thhalv10015611m.g, Thhalv10028221m.g, Thhalv10012777m.g, Thhalv10002541m.g, Thhalv10021096m.g, Thhalv10013638m.g, Thhalv10005407m.g, Thhalv10014828m.g, Thhalv10016137m.g, Thhalv10021434m.g, Thhalv10010498m.g, Thhalv10009776m.g, Thhalv10019620m.g, Thhalv10003863m.g, Thhalv10007876m.g, Thhalv10013051m.g, Thhalv10020858m.g, Thhalv10007792m.g, Thhalv10009062m.g, Thhalv10022353m.g, Thhalv10018762m.g, Thhalv10009285m.g, Thhalv10003166m.g, Thhalv10026008m.g, Thhalv10001175m.g,
Thhalv10028857m.g, Thhalv10018377m.g, Thhalv10002009m.g, Thhalv10008194m.g, Thhalv10000270m.g, Thhalv10028131m.g, Thhalv10018104m.g, Thhalv10001611m.g, Thhalv10012782m.g, Thhalv10025875m.g, Thhalv10022749m.g, Thhalv10020901m.g, Thhalv10003352m.g, Thhalv10008930m.g, Thhalv10015791m.g, Thhalv10007328m.g, Thhalv10001438m.g, Thhalv10015969m.g, Thhalv10012498m.g, Thhalv10016228m.g, Thhalv10000907m.g, Thhalv10012984m.g, Thhalv10013289m.g, Thhalv10014640m.g, Thhalv10004358m.g,
Thhalv10009387m.g, Thhalv10025612m.g, Thhalv10020851m.g, Thhalv10024227m.g, Thhalv10028349m.g, Thhalv10009096m.g, Thhalv10013571m.g, Thhalv10006080m.g, Thhalv10006631m.g, Thhalv10014638m.g, Thhalv10024449m.g, Thhalv10014948m.g, Thhalv10013049m.g, Thhalv10002616m.g, Thhalv10012368m.g, Thhalv10023872m.g, Thhalv10012905m.g, Thhalv10007501m.g, Thhalv10024004m.g, Thhalv10005277m.g, Thhalv10004273m.g, Thhalv10012609m.g, Thhalv10005495m.g, Thhalv10011482m.g, Thhalv10020397m.g,
Thhalv10014534m.g, Thhalv10026250m.g, Thhalv10023456m.g, Thhalv10017647m.g, Thhalv10017783m.g, Thhalv10004873m.g, Thhalv10007219m.g, Thhalv10003396m.g, Thhalv10017067m.g, Thhalv10002382m.g, Thhalv10020692m.g, Thhalv10018281m.g, Thhalv10021999m.g, Thhalv10013043m.g, Thhalv10007847m.g, Thhalv10015742m.g, Thhalv10021196m.g, Thhalv10018950m.g, Thhalv10022585m.g, Thhalv10011502m.g, Thhalv10020535m.g, Thhalv10006483m.g, Thhalv10025477m.g, Thhalv10001155m.g, Thhalv10009681m.g,
Thhalv10025608m.g, Thhalv10013799m.g, Thhalv10021715m.g, Thhalv10026968m.g, Thhalv10016362m.g, Thhalv10020962m.g, Thhalv10011997m.g, Thhalv10004021m.g, Thhalv10022557m.g, Thhalv10020337m.g, Thhalv10009671m.g, Thhalv10022792m.g, Thhalv10006753m.g, Thhalv10022387m.g, Thhalv10009331m.g, Thhalv10006946m.g, Thhalv10023091m.g, Thhalv10018895m.g, Thhalv10022413m.g, Thhalv10007083m.g, Thhalv10005726m.g, Thhalv10026630m.g, Thhalv10017245m.g, Thhalv10006275m.g, Thhalv10004944m.g,
Thhalv10010160m.g, Thhalv10002682m.g, Thhalv10008683m.g, Thhalv10016264m.g, Thhalv10019447m.g, Thhalv10004971m.g, Thhalv10024455m.g, Thhalv10009686m.g, Thhalv10001773m.g, Thhalv10010064m.g, Thhalv10014490m.g, Thhalv10008620m.g, Thhalv10014808m.g, Thhalv10012201m.g, Thhalv10025186m.g, Thhalv10012207m.g, Thhalv10025912m.g, Thhalv10004830m.g, Thhalv10021217m.g, Thhalv10006994m.g, Thhalv10015202m.g, Thhalv10009015m.g, Thhalv10012490m.g, Thhalv10011682m.g, Thhalv10015071m.g,
Thhalv10018124m.g, Thhalv10026170m.g, Thhalv10009195m.g, Thhalv10004329m.g, Thhalv10020874m.g, Thhalv10020101m.g, Thhalv10013133m.g, Thhalv10029315m.g, Thhalv10005098m.g, Thhalv10026328m.g, Thhalv10028417m.g, Thhalv10004282m.g, Thhalv10026379m.g, Thhalv10009707m.g, Thhalv10021218m.g, Thhalv10023383m.g, Thhalv10025374m.g, Thhalv10005509m.g, Thhalv10002016m.g, Thhalv10015108m.g, Thhalv10019519m.g, Thhalv10027235m.g, Thhalv10013075m.g, Thhalv10018336m.g, Thhalv10005794m.g,
Thhalv10024591m.g, Thhalv10008690m.g, Thhalv10025344m.g, Thhalv10009327m.g, Thhalv10024746m.g, Thhalv10025930m.g, Thhalv10020072m.g, Thhalv10026272m.g, Thhalv10027729m.g, Thhalv10010811m.g, Thhalv10028905m.g, Thhalv10000204m.g, Thhalv10009828m.g, Thhalv10002839m.g, Thhalv10008988m.g, Thhalv10000325m.g, Thhalv10004791m.g, Thhalv10009713m.g, Thhalv10020707m.g, Thhalv10002001m.g, Thhalv10004678m.g, Thhalv10021291m.g, Thhalv10014835m.g, Thhalv10024246m.g, Thhalv10012756m.g,
Thhalv10012831m.g, Thhalv10011527m.g, Thhalv10010411m.g, Thhalv10021380m.g, Thhalv10017865m.g, Thhalv10009321m.g, Thhalv10020559m.g, Thhalv10017472m.g, Thhalv10028731m.g, Thhalv10025202m.g, Thhalv10006482m.g, Thhalv10010115m.g, Thhalv10016947m.g, Thhalv10022527m.g, Thhalv10004582m.g, Thhalv10006867m.g, Thhalv10007025m.g, Thhalv10009408m.g, Thhalv10013981m.g, Thhalv10011571m.g, Thhalv10007389m.g, Thhalv10025266m.g, Thhalv10018913m.g, Thhalv10017061m.g, Thhalv10025054m.g,
Thhalv10008549m.g, Thhalv10007716m.g, Thhalv10023744m.g, Thhalv10007206m.g, Thhalv10022589m.g, Thhalv10016134m.g, Thhalv10020955m.g, Thhalv10016347m.g, Thhalv10024627m.g, Thhalv10006502m.g, Thhalv10003627m.g, Thhalv10023389m.g, Thhalv10028370m.g, Thhalv10007127m.g, Thhalv10018411m.g, Thhalv10028740m.g, Thhalv10006213m.g, Thhalv10019155m.g, Thhalv10025027m.g, Thhalv10005971m.g, Thhalv10026380m.g, Thhalv10004404m.g, Thhalv10025196m.g, Thhalv10016596m.g, Thhalv10007065m.g,
Thhalv10018193m.g, Thhalv10014813m.g, Thhalv10022340m.g, Thhalv10018358m.g, Thhalv10021767m.g, Thhalv10029481m.g, Thhalv10019976m.g, Thhalv10012503m.g, Thhalv10013655m.g, Thhalv10007826m.g, Thhalv10001106m.g, Thhalv10010381m.g, Thhalv10025794m.g, Thhalv10000418m.g, Thhalv10025286m.g, Thhalv10013547m.g, Thhalv10001809m.g, Thhalv10005613m.g, Thhalv10026911m.g, Thhalv10018334m.g, Thhalv10011551m.g, Thhalv10024808m.g, Thhalv10005797m.g, Thhalv10016015m.g, Thhalv10016271m.g,
Thhalv10008537m.g, Thhalv10009087m.g, Thhalv10011065m.g, Thhalv10026337m.g, Thhalv10004511m.g, Thhalv10009266m.g, Thhalv10021243m.g, Thhalv10018260m.g, Thhalv10001421m.g, Thhalv10021941m.g, Thhalv10014435m.g, Thhalv10001040m.g, Thhalv10004890m.g, Thhalv10011191m.g, Thhalv10011359m.g, Thhalv10006597m.g, Thhalv10017872m.g, Thhalv10007063m.g, Thhalv10009880m.g, Thhalv10008907m.g, Thhalv10005368m.g, Thhalv10008846m.g, Thhalv10008942m.g, Thhalv10012325m.g, Thhalv10011468m.g,
Thhalv10003720m.g, Thhalv10021751m.g, Thhalv10025570m.g, Thhalv10012137m.g, Thhalv10026587m.g, Thhalv10000050m.g, Thhalv10017287m.g, Thhalv10026942m.g, Thhalv10013477m.g, Thhalv10013015m.g, Thhalv10015868m.g, Thhalv10009638m.g, Thhalv10016757m.g, Thhalv10021446m.g, Thhalv10018269m.g, Thhalv10005825m.g, Thhalv10020485m.g, Thhalv10005331m.g, Thhalv10003779m.g, Thhalv10005022m.g, Thhalv10016090m.g, Thhalv10017016m.g, Thhalv10007790m.g, Thhalv10026280m.g, Thhalv10026646m.g,
Thhalv10024634m.g, Thhalv10017503m.g, Thhalv10010909m.g, Thhalv10019581m.g, Thhalv10021756m.g, Thhalv10023609m.g, Thhalv10009847m.g, Thhalv10005511m.g, Thhalv10015965m.g, Thhalv10017068m.g, Thhalv10013467m.g, Thhalv10022727m.g, Thhalv10020633m.g, Thhalv10026891m.g, Thhalv10017282m.g, Thhalv10024340m.g, Thhalv10013434m.g, Thhalv10007725m.g, Thhalv10012450m.g, Thhalv10016319m.g, Thhalv10010923m.g, Thhalv10009379m.g, Thhalv10012463m.g, Thhalv10015674m.g, Thhalv10021228m.g,
Thhalv10028573m.g, Thhalv10024108m.g, Thhalv10007494m.g, Thhalv10021072m.g, Thhalv10019050m.g, Thhalv10004852m.g, Thhalv10026760m.g, Thhalv10020825m.g, Thhalv10010820m.g, Thhalv10006389m.g, Thhalv10001019m.g, Thhalv10015488m.g, Thhalv10024401m.g, Thhalv10018683m.g, Thhalv10006526m.g, Thhalv10010781m.g, Thhalv10004730m.g, Thhalv10007965m.g, Thhalv10011393m.g, Thhalv10004409m.g, Thhalv10023869m.g, Thhalv10024555m.g, Thhalv10020683m.g, Thhalv10012615m.g, Thhalv10007646m.g,
Thhalv10013457m.g, Thhalv10001498m.g, Thhalv10017135m.g, Thhalv10019314m.g, Thhalv10002311m.g, Thhalv10007576m.g, Thhalv10024706m.g, Thhalv10007517m.g, Thhalv10001078m.g, Thhalv10009237m.g, Thhalv10010606m.g, Thhalv10015229m.g, Thhalv10000280m.g, Thhalv10023397m.g, Thhalv10004489m.g, Thhalv10016982m.g, Thhalv10006098m.g, Thhalv10028432m.g, Thhalv10013299m.g, Thhalv10016721m.g, Thhalv10012664m.g, Thhalv10013483m.g, Thhalv10000407m.g, Thhalv10003527m.g, Thhalv10018005m.g,
Thhalv10027659m.g, Thhalv10027059m.g, Thhalv10007060m.g, Thhalv10019853m.g, Thhalv10011537m.g, Thhalv10025603m.g, Thhalv10028465m.g, Thhalv10014107m.g, Thhalv10015550m.g, Thhalv10027020m.g, Thhalv10015861m.g, Thhalv10029403m.g, Thhalv10020482m.g, Thhalv10027262m.g, Thhalv10026610m.g, Thhalv10023929m.g, Thhalv10004427m.g, Thhalv10010448m.g, Thhalv10006048m.g, Thhalv10024115m.g, Thhalv10020260m.g, Thhalv10018756m.g, Thhalv10012649m.g, Thhalv10016486m.g, Thhalv10025350m.g,
Thhalv10024733m.g, Thhalv10011533m.g, Thhalv10024179m.g

Regulon: Thhalv10025693m.g targets
